Sphingolipid metabolism in Catenibacterium sp. CAG:290 (metagenomic species pangenome msp_0281)
Subsystem of Gut microbiome atlas model msp_0281, a genome-scale metabolic model of Catenibacterium sp. CAG:290 (metagenomic species pangenome msp_0281). It holds 5 reactions.
The model file names no subsystems; reactions are grouped by the subsystem or pathway that their identifiers have in BiGG, VMH, KEGG or MetaCyc, so a group may be only a fragment of its pathway.

- H2O + LacCer => beta D-Galactose + Glucocerebroside in the cytosol. beta-D-Galactosyl-1,4-beta-D-glucosylceramide galactohydrolase (EC 3.2.1.23), no gene assigned.
- H2O + Glucocerebroside => D-Glucose + Ceramide in the cytosol. D-Glucosyl-N-acylsphingosine glucohydrolase (EC 3.2.1.45), no gene assigned.
- H2O + GM4 => Neu5Ac + Cerebroside in the cytosol. Acylneuraminyl hydrolase (EC 3.2.1.18), no gene assigned.
- H2O + LacCer => Galactose + Glucocerebroside in the cytosol. beta-D-Galactosyl-1,4-beta-D-glucosylceramide galactohydrolase (EC 3.2.1.23), no gene assigned.
- H2O + Digalactosylceramide => Galactose + Cerebroside in the cytosol. Digalactosylceramide galactohydrolase (EC 3.2.1.22), no gene assigned.